Organism: Setaria italica
Source: MapMan bin assignment (PLAZA 5.0)

ATP-dependent helicase (1):
Seita.9G534300

LOS4 helicase-regulatory factor (1):
Seita.1G219000

Regulatory factor (1):
Seita.2G437000

MapMan bin: RNA processing > messenger ribonucleoparticle (mRNP) export > mRNP remodeling
Identifier: 16.10.3
Parent bin: RNA processing > messenger ribonucleoparticle (mRNP) export
Child terms with annotated genes: RNA processing > messenger ribonucleoparticle (mRNP) export > mRNP remodeling > ATP-dependent helicase (DBP5/LOS4) (1); RNA processing > messenger ribonucleoparticle (mRNP) export > mRNP remodeling > LOS4 helicase-regulatory factor (GLE1) (1); RNA processing > messenger ribonucleoparticle (mRNP) export > mRNP remodeling > regulatory factor (LNO1) (1)
